PHAs Metabolism in Leucobacter chironomi DSM 19883
Subsystem of EMBL GEMs Leucobacter chironomi DSM 19883, a genome-scale metabolic model of Leucobacter chironomi DSM 19883. It holds 6 reactions and 1 gene.
The model file names no subsystems; reactions are grouped by the subsystem or pathway that their identifiers have in BiGG, VMH, KEGG or MetaCyc, so a group may be only a fragment of its pathway.

1. 3 Hydroxyacyl ACPCoA Transacylase (3HAACOAT120)
   (R)-3-Hydroxydodecanoyl-[acyl-carrier protein] + CoA <-> Acyl carrier protein + (R)-3-Hydroxydodecanoyl-CoA  (cytosol)

2. 3 Hydroxyacyl ACPCoA Transacylase (3HAACOAT140)
   (R)-3-Hydroxytetradecanoyl-[acyl-carrier protein] + CoA <-> Acyl carrier protein + (R)-3-hydroxytetradecanoyl-coa  (cytosol)

3. 3 Hydroxyacyl ACPCoA Transacylase (3HAACOAT80)
   (R)-3-Hydroxyoctanoyl-[acyl-carrier protein] + CoA <-> Acyl carrier protein + (R)-Hydroxyoctanoyl-CoA  (cytosol)

4. 3R  3 Hydroxyacyl CoANADP oxidoreductase (RHACOAR80), EC 1.1.1.36
   3-Oxooctanoyl-CoA + H+ + NADPH <-> NADP+ + (R)-Hydroxyoctanoyl-CoA  (cytosol)
   Genes: WP_024355785.1

5. 3R  3 Hydroxyacyl CoANADP oxidoreductase (RHACOAR140), EC 1.1.1.36
   3-Oxotetradecanoyl-CoA + H+ + NADPH <-> NADP+ + (R)-3-hydroxytetradecanoyl-coa  (cytosol)
   Genes: WP_024355785.1

6. R  Hydroxyacyl CoANADP oxidoreductase (RHACOAR120)
   3-Oxododecanoyl-CoA + H+ + NADPH <-> NADP+ + (R)-3-Hydroxydodecanoyl-CoA  (cytosol)
   Genes: WP_024355785.1